MapMan bin: Secondary metabolism > terpenoids > carotenoid biosynthesis > xanthophylls > carotenoid hydroxylase activities > carotenoid beta-ring hydroxylase (BCH)
Species: Actinidia chinensis
Database: MapMan bin assignment (PLAZA 5.0)
Identifier: 9.1.6.2.1.1
Parent bin: Secondary metabolism > terpenoids > carotenoid biosynthesis > xanthophylls > carotenoid hydroxylase activities

Genes assigned to this bin (2):
- Actinidia34158
- Actinidia08578
